Phenylalanine metabolism - Nocardioides aromaticivorans
KEGG pathway naro00360
Organism: Nocardioides aromaticivorans (Prokaryotes > Bacteria > Actinomycetota > Nocardioides)
The steps and any description are KEGG's general ones. This genome's genes are matched to them by orthology.
Class: Metabolism > Amino acid metabolism

Trans-cinnamate degradation, trans-cinnamate => acetyl-CoA (module M00545, partly present):
1. trans-Cinnamate => cis-3-(3-Carboxyethenyl)-3,5-cyclohexadiene-1,2-diol. trans-Cinnamate + Oxygen + NADH + H+ <=> cis-3-(3-Carboxyethenyl)-3,5-cyclohexadiene-1,2-diol + NAD+ (R06783, EC 1.14.12.19). Catalysed by 3-phenylpropionate/trans-cinnamate dioxygenase ferredoxin reductase component: CFH99_00820, CFH99_22645; 3-phenylpropionate/trans-cinnamate dioxygenase ferredoxin component: CFH99_13055.
2. cis-3-(3-Carboxyethenyl)-3,5-cyclohexadiene-1,2-diol => trans-2,3-Dihydroxycinnamate. Reaction R06785. No gene is listed for this step.
3. From the substrate of step 1: trans-Cinnamate => trans-3-Hydroxycinnamate. Reaction R06781. No gene is listed for this step.
4. trans-3-Hydroxycinnamate => trans-2,3-Dihydroxycinnamate. trans-3-Hydroxycinnamate + Oxygen + NADH + H+ <=> trans-2,3-Dihydroxycinnamate + H2O + NAD+ (R06787, EC 1.14.13.127). Catalysed by 3-(3-hydroxy-phenyl)propionate hydroxylase: CFH99_22565.
5. trans-2,3-Dihydroxycinnamate => 2-Hydroxy-6-ketononatrienedioate. Reaction R06788. No gene is listed for this step.
6. 2-Hydroxy-6-ketononatrienedioate => 2-Hydroxy-2,4-pentadienoate. Reaction R06789. No gene is listed for this step.
7. 2-Hydroxy-2,4-pentadienoate => 4-Hydroxy-2-oxopentanoate. 2-Hydroxy-2,4-pentadienoate + H2O <=> 4-Hydroxy-2-oxopentanoate (R02601, EC 4.2.1.80). Catalysed by 2-keto-4-pentenoate hydratase: CFH99_00765, CFH99_13580.
8. 4-Hydroxy-2-oxopentanoate => Acetaldehyde. Acetaldehyde + Pyruvate <=> 4-Hydroxy-2-oxopentanoate (R00750, EC 4.1.3.39). Catalysed by 4-hydroxy 2-oxovalerate aldolase: dmpG (CFH99_00775), dmpG (CFH99_13570).
9. Acetaldehyde <=> Acetyl-CoA. Acetaldehyde + CoA + NAD+ <=> Acetyl-CoA + NADH + H+ (R00228, EC 1.2.1.10). Catalysed by acetaldehyde dehydrogenase: CFH99_00770, CFH99_13575.

Further reactions:
* 2-(1,2-Epoxy-1,2-dihydrophenyl)acetyl-CoA <=> 2-Oxepin-2(3H)-ylideneacetyl-CoA (R09837, EC 5.3.3.18). Catalysed by 2-(1,2-epoxy-1,2-dihydrophenyl)acetyl-CoA isomerase: CFH99_02780, CFH99_04345, CFH99_04380.
* 3-Oxo-5,6-dehydrosuberyl-CoA => 5-Carboxy-2-pentenoyl-CoA. 3-Oxo-5,6-dehydrosuberyl-CoA + CoA <=> 5-Carboxy-2-pentenoyl-CoA + Acetyl-CoA (R09839, EC 2.3.1.223). Catalysed by 2-(1,2-epoxy-1,2-dihydrophenyl)acetyl-CoA isomerase: CFH99_02780, CFH99_04345, CFH99_04380.
* 5-Carboxy-2-pentenoyl-CoA => (3S)-3-Hydroxyadipyl-CoA. 5-Carboxy-2-pentenoyl-CoA + H2O <=> (3S)-3-Hydroxyadipyl-CoA (R06942, EC 4.2.1.17). Catalysed by enoyl-CoA hydratase: CFH99_08870, CFH99_16765.
* (3S)-3-Hydroxyadipyl-CoA => 3-Oxoadipyl-CoA. (3S)-3-Hydroxyadipyl-CoA + NAD+ <=> 3-Oxoadipyl-CoA + NADH + H+ (R06941, EC 1.1.1.157). Catalysed by 3-hydroxybutyryl-CoA dehydrogenase: CFH99_09990, CFH99_21785.
* 3-(3-Hydroxyphenyl)propanoic acid => 3-(2,3-Dihydroxyphenyl)propanoate. 3-(3-Hydroxyphenyl)propanoic acid + Oxygen + NADH + H+ <=> 3-(2,3-Dihydroxyphenyl)propanoate + H2O + NAD+ (R06786, EC 1.14.13.127). Catalysed by 3-(3-hydroxy-phenyl)propionate hydroxylase: CFH99_22565.
* Phenylpropanoate => cis-3-(Carboxy-ethyl)-3,5-cyclo-hexadiene-1,2-diol. Phenylpropanoate + Oxygen + NADH + H+ <=> cis-3-(Carboxy-ethyl)-3,5-cyclo-hexadiene-1,2-diol + NAD+ (R06782, EC 1.14.12.19). Catalysed by 3-phenylpropionate/trans-cinnamate dioxygenase ferredoxin reductase component: CFH99_00820, CFH99_22645; 3-phenylpropionate/trans-cinnamate dioxygenase ferredoxin component: CFH99_13055.
* Phenylacetyl-CoA => Phenylacetic acid. Phenylacetyl-CoA + H2O <=> Phenylacetic acid + CoA (R09840, EC 3.1.2.-). Catalysed by acyl-CoA thioesterase: CFH99_12135.
* Phenylpyruvate <=> L-Phenylalanine. L-Phenylalanine + 2-Oxoglutarate <=> Phenylpyruvate + L-Glutamate (R00694, EC 2.6.1.9). Catalysed by histidinol-phosphate aminotransferase: CFH99_10830.
* Phenylpyruvate => 2-Hydroxyphenylacetate. Phenylpyruvate + Oxygen <=> 2-Hydroxyphenylacetate + CO2 (R01372, EC 1.13.11.27). Catalysed by 4-hydroxyphenylpyruvate dioxygenase: hppD (CFH99_22905).
* Phenylacetaldehyde <=> Phenylacetic acid. Phenylacetaldehyde + NAD+ + H2O <=> Phenylacetic acid + NADH + H+ (R02536, EC 1.2.1.39). Catalysed by phenylacetaldehyde dehydrogenase: CFH99_21795.
* 2-Phenylacetamide => Phenylacetic acid. 2-Phenylacetamide + H2O <=> Phenylacetic acid + Ammonia (R02540, EC 3.5.1.4). Catalysed by amidase: CFH99_03635, CFH99_04865, CFH99_04975, CFH99_05130, CFH99_17490.
* L-Phenylalanine => 2-Phenylacetamide. L-Phenylalanine + Oxygen <=> 2-Phenylacetamide + CO2 (R00698, EC 1.11.1.21). Catalysed by catalase-peroxidase: katG (CFH99_16575).
* Phenethylamine <=> Phenylacetaldehyde. Phenethylamine + Oxygen + H2O <=> Phenylacetaldehyde + Ammonia + Hydrogen peroxide (R02613, EC 1.4.3.21, 1.4.3.4). Catalysed by monoamine oxidase: CFH99_01615, CFH99_04415, CFH99_04610; primary-amine oxidase: CFH99_21825.
* L-Phenylalanine => L-Tyrosine. Tetrahydrobiopterin + L-Phenylalanine + Oxygen <=> Dihydrobiopterin + L-Tyrosine + H2O (R01795, EC 1.14.16.1). Catalysed by phenylalanine-4-hydroxylase: CFH99_09125.
* Phenylethyl alcohol <=> Phenylacetaldehyde. Phenylethyl alcohol + NAD+ <=> Phenylacetaldehyde + NADH + H+ (R02611, EC 1.1.1.90). Catalysed by aryl-alcohol dehydrogenase: CFH99_10285.
